Riboflavin metabolism - Microvirga sp. 17 mud 1-3
KEGG pathway miv00740
Organism: Microvirga sp. 17 mud 1-3 (Prokaryotes > Bacteria > Alphaproteobacteria > Microvirga)
The steps and any description are KEGG's general ones. This genome's genes are matched to them by orthology.
Class: Metabolism > Metabolism of cofactors and vitamins

## Riboflavin biosynthesis, plants and bacteria, GTP => riboflavin/FMN/FAD (module M00125, partly present)
Step 1: GTP => 2,5-Diamino-6-(5-phospho-D-ribosylamino)pyrimidin-4(3H)-one. GTP + 4 H2O <=> Formate + 2,5-Diamino-6-(5-phospho-D-ribosylamino)pyrimidin-4(3H)-one + 2 Orthophosphate (R00425, EC 3.5.4.25). Catalysed by GTP cyclohydrolase II: C4E04_18860; 3,4-dihydroxy 2-butanone 4-phosphate synthase / GTP cyclohydrolase II: ribB (C4E04_06870).
Step 2: 2,5-Diamino-6-(5-phospho-D-ribosylamino)pyrimidin-4(3H)-one => 5-Amino-6-(5'-phosphoribosylamino)uracil. 2,5-Diamino-6-(5-phospho-D-ribosylamino)pyrimidin-4(3H)-one + H2O <=> 5-Amino-6-(5'-phosphoribosylamino)uracil + Ammonia (R03459, EC 3.5.4.26). Catalysed by diaminohydroxyphosphoribosylaminopyrimidine deaminase / 5-amino-6-(5-phosphoribosylamino)uracil reductase: ribD (C4E04_09645).
Step 3: 5-Amino-6-(5'-phosphoribosylamino)uracil => 5-Amino-6-(5'-phospho-D-ribitylamino)uracil. 5-Amino-6-(5'-phospho-D-ribitylamino)uracil + NADP+ <=> 5-Amino-6-(5'-phosphoribosylamino)uracil + NADPH + H+ (R03458, EC 1.1.1.193). Catalysed by diaminohydroxyphosphoribosylaminopyrimidine deaminase / 5-amino-6-(5-phosphoribosylamino)uracil reductase: ribD.
Step 4: 5-Amino-6-(5'-phospho-D-ribitylamino)uracil => 5-Amino-6-(1-D-ribitylamino)uracil. Reaction R07280. No gene is listed for this step.
Step 5: New starting compound: D-Ribulose 5-phosphate => L-3,4-Dihydroxybutan-2-one 4-phosphate. D-Ribulose 5-phosphate <=> L-3,4-Dihydroxybutan-2-one 4-phosphate + Formate (R07281, EC 4.1.99.12). Catalysed by 3,4-dihydroxy 2-butanone 4-phosphate synthase / GTP cyclohydrolase II: ribB.
Step 6: 5-Amino-6-(1-D-ribitylamino)uracil + L-3,4-Dihydroxybutan-2-one 4-phosphate => 6,7-Dimethyl-8-(D-ribityl)lumazine. 5-Amino-6-(1-D-ribitylamino)uracil + L-3,4-Dihydroxybutan-2-one 4-phosphate <=> 6,7-Dimethyl-8-(D-ribityl)lumazine + 2 H2O + Orthophosphate (R04457, EC 2.5.1.78). Catalysed by 6,7-dimethyl-8-ribityllumazine synthase: C4E04_09655.
Step 7: 6,7-Dimethyl-8-(D-ribityl)lumazine => Riboflavin. 2 6,7-Dimethyl-8-(D-ribityl)lumazine <=> Riboflavin + 5-Amino-6-(1-D-ribitylamino)uracil (R00066, EC 2.5.1.9). Catalysed by riboflavin synthase: C4E04_09650.
Step 8: Riboflavin => FMN. ATP + Riboflavin <=> ADP + FMN (R00549, EC 2.7.1.26). Catalysed by riboflavin kinase / FMN adenylyltransferase: C4E04_04065.
Step 9: FMN => FAD. ATP + FMN <=> Diphosphate + FAD (R00161, EC 2.7.7.2). Catalysed by riboflavin kinase / FMN adenylyltransferase: C4E04_04065.

## Further reactions
  FMN => Riboflavin. FMN + H2O <=> Riboflavin + Orthophosphate (R00548, EC 3.1.3.2). Catalysed by acid phosphatase (class A): C4E04_11455.
  Dimethylallyl phosphate + Reduced FMN => Prenylated FMNH2. Dimethylallyl phosphate + Reduced FMN <=> Prenylated FMNH2 + Orthophosphate (R11225, EC 2.5.1.129). Catalysed by flavin prenyltransferase: C4E04_15865.
  FMN => Reduced FMN. Reduced FMN + NADP+ <=> FMN + NADPH + H+ (R05706, EC 1.5.1.38). Catalysed by FMN reductase: C4E04_06955.
  Dimethylallyl diphosphate => Dimethylallyl phosphate. Dimethylallyl diphosphate + H2O <=> Dimethylallyl phosphate + Orthophosphate (R12896, EC 3.6.1.-). Catalysed by ADP-ribose diphosphatase: C4E04_19730.
